Tricarboxylic acid cycle in Brenneria goodwinii

Class: Carbohydrate metabolism. Proteins placed by automatic annotation (unreviewed entries).

Sub-pathway: succinate from succinyl-CoA (ligase route)
Step 1 of 1: succinate--CoA ligase (ADP-forming) (EC 6.2.1.5); succinate--CoA ligase (GDP-forming) (EC 6.2.1.4). Genes: sucC (BN1221_00095c, A0A0G4JP51), sucD (BN1221_00094c, A0A0G4JPR6)
  succinate + ATP + CoA = succinyl-CoA + ADP + phosphate [RHEA:17661]
  GTP + succinate + CoA = succinyl-CoA + GDP + phosphate [RHEA:22120]

Sub-pathway: fumarate from succinate (eukaryal route)
Step 1 of 1: succinate dehydrogenase (EC 1.3.5.1). Genes: BN1221_00099c (A0A0G4JPS4)
  a quinone + succinate = fumarate + a quinol [RHEA:40523]

Sub-pathway: (S)-malate from fumarate
Step 1 of 1: fumarate hydratase (EC 4.2.1.2). Genes: fumC (BN1221_04171c, A0A0G4K181)
  (S)-malate = fumarate + H2O [RHEA:12460]

Sub-pathway: oxaloacetate from (S)-malate (quinone route)
Step 1 of 1: malate dehydrogenase (quinone) (EC 1.1.5.4). Genes: mqo (BN1221_03129, A0A0G4JY93)
  (S)-malate + a quinone = a quinol + oxaloacetate [RHEA:46012]

Sub-pathway: isocitrate from oxaloacetate
Step 1 of 2: citrate synthase (unknown stereospecificity) (EC 2.3.3.16); citrate (Si)-synthase (EC 2.3.3.1). Genes: BN1221_00102 (A0A0G4JP62), BN1221_02014 (A0A0G4JUJ7)
  oxaloacetate + acetyl-CoA + H2O = citrate + CoA + H(+) [RHEA:16845]
Step 2 of 2: aconitate hydratase (EC 4.2.1.3). Genes: BN1221_03945 (A0A0G4JZQ2)
  citrate = D-threo-isocitrate [RHEA:10336]
Step 2 of 2: aconitate hydratase (EC 4.2.1.3); 2-methylisocitrate dehydratase (EC 4.2.1.99). Genes: BN1221_02452 (A0A0G4JVP1)
  citrate = D-threo-isocitrate [RHEA:10336]
  (2S,3R)-3-hydroxybutane-1,2,3-tricarboxylate = 2-methyl-cis-aconitate + H2O [RHEA:17941]

Not placed at a step:
Other members. Genes: BN1221_00100c (A0A0G4JP55)
